L-serine biosynthesis in Algoriphagus boseongensis

Class: Amino-acid biosynthesis. Proteins placed by automatic annotation (unreviewed entries).

Sub-pathway: L-serine from 3-phospho-D-glycerate
Step 1 of 3: phosphoglycerate dehydrogenase (EC 1.1.1.95); 2-oxoglutarate reductase (EC 1.1.1.399). Genes: DFQ04_1054 (A0A4R6TC17)
  (2R)-3-phosphoglycerate + NAD(+) = 3-phosphooxypyruvate + NADH + H(+) [RHEA:12641]
  (R)-2-hydroxyglutarate + NAD(+) = 2-oxoglutarate + NADH + H(+) [RHEA:49612]
Step 2 of 3: phosphoserine transaminase (EC 2.6.1.52). Genes: DFQ04_2110 (A0A4R6T7A6)
  O-phospho-L-serine + 2-oxoglutarate = 3-phosphooxypyruvate + L-glutamate [RHEA:14329]
  4-(phosphooxy)-L-threonine + 2-oxoglutarate = (R)-3-hydroxy-2-oxo-4-phosphooxybutanoate + L-glutamate [RHEA:16573]
